A KEGG organism pathway
Organism: Methylorubrum sp. GM97 (Prokaryotes > Bacteria > Alphaproteobacteria > Methylorubrum)
The steps and any description are KEGG's general ones. This genome's genes are matched to them by orthology.
Only part of this genome's gene assignments is listed here.

[Genes]
- secB (MSPGM_14880): preprotein translocase subunit SecB [K03071]
- MSPGM_39920: hypothetical protein [K03073]
- secF (MSPGM_42290): preprotein translocase subunit SecF [K03074]
- prlA (MSPGM_21630): preprotein translocase subunit SecY [K03076]
- ffh (MSPGM_05460): signal recognition particle subunit SRP54 [K03106; EC 3.6.5.4]
- tatA (MSPGM_33680): sec-independent protein translocase protein TatA [K03116]
- tatC (MSPGM_33700): sec-independent protein translocase protein TatC [K03118]
- yidC (MSPGM_23340): YidC/Oxa1 family membrane protein insertase [K03217]
- secD (MSPGM_42300): SecD/SecF fusion protein [K12257]

This pathway is Bacterial secretion system - Methylorubrum sp. GM97.
KEGG pathway metq03070
Class: Environmental Information Processing > Membrane transport
